alpha-Linolenic acid metabolism - Flavobacterium plurextorum
KEGG pathway fplu00592
Organism: Flavobacterium plurextorum (Prokaryotes > Bacteria > Bacteroidota > Flavobacterium)
Genes are placed on KEGG's reference pathway by orthology. The organism may not use every step.
Class: Metabolism > Lipid metabolism

Reactions
  OPC8-CoA => trans-2-Enoyl-OPC8-CoA. OPC8-CoA + FAD <=> trans-2-Enoyl-OPC8-CoA + FADH2 (R07888, EC 1.3.3.6). Catalysed by acyl-CoA oxidase: NLG42_17090.
  3-Oxo-OPC8-CoA => OPC6-CoA. OPC6-CoA + Acetyl-CoA <=> CoA + 3-Oxo-OPC8-CoA (R07891, EC 2.3.1.16). Catalysed by acetyl-CoA acyltransferase: NLG42_22775.
  OPC6-CoA => trans-2-Enoyl-OPC6-CoA. OPC6-CoA + FAD <=> trans-2-Enoyl-OPC6-CoA + FADH2 (R07892, EC 1.3.3.6). Catalysed by acyl-CoA oxidase: NLG42_17090.
  3-Oxo-OPC6-CoA => OPC4-CoA. OPC4-CoA + Acetyl-CoA <=> CoA + 3-Oxo-OPC6-CoA (R07895, EC 2.3.1.16). Catalysed by acetyl-CoA acyltransferase: NLG42_22775.
  OPC4-CoA => trans-2-Enoyl-OPC4-CoA. OPC4-CoA + FAD <=> trans-2-Enoyl-OPC4-CoA + FADH2 (R07896, EC 1.3.3.6). Catalysed by acyl-CoA oxidase: NLG42_17090.
  3-Oxo-OPC4-CoA => (+)-7-Isojasmonic acid CoA. (+)-7-Isojasmonic acid CoA + Acetyl-CoA <=> CoA + 3-Oxo-OPC4-CoA (R07899, EC 2.3.1.16). Catalysed by acetyl-CoA acyltransferase: NLG42_22775.
  Phosphatidylcholine => (9Z,12Z,15Z)-Octadecatrienoic acid. Phosphatidylcholine + H2O <=> 1-Acyl-sn-glycero-3-phosphocholine + (9Z,12Z,15Z)-Octadecatrienoic acid (R07859, EC 3.1.1.4). Catalysed by phospholipase A1/A2: NLG42_10435.
  Phosphatidylcholine => (9Z,12Z,15Z)-Octadecatrienoic acid. Phosphatidylcholine + H2O <=> 2-Acyl-sn-glycero-3-phosphocholine + (9Z,12Z,15Z)-Octadecatrienoic acid (R07860, EC 3.1.1.32). Catalysed by phospholipase A1/A2: NLG42_10435.
